# Pdp2
Organism: Mus musculus (translated from human by orthology)
Evidence: text mining, prediction, high-throughput screens or automatic expansion of pathway diagrams; not curated as such by hand
Identifier: Q504M2
Protein name: [Pyruvate dehydrogenase [acetyl-transferring]]-phosphatase 2, mitochondrial

Text-mined or predicted regulation:
- Transcription factors without a cited paper, each regulates transcription of Pdp2: Cebpa [ARACNe-GTEx, PAZAR, DoRothEA confidence D]; Ctcf, Egr1, Ets1, Fos, Gata3, Mitf, Znf263 [PAZAR, DoRothEA confidence D]; Nfyb [ENCODE-proximal]; Srebf1 [HOCOMOCO, ReMap, DoRothEA confidence C]; Usf2 [ReMap, DoRothEA confidence D]